One subsystem of AGORA2 Treponema medium ATCC 700293, a genome-scale metabolic model of Treponema medium ATCC 700293, version 2.01: 3 reactions and 6 genes.

1. Acetoacetyl Coenzyme A:Acetate Coa-Transferase, EC 6.2.1.16
   Acetoacetate + ATP + CoA -> Acetoacetyl-CoA + AMP + Diphosphate  (cytosol)
   Genes: unknown gene and (HMPREF9195_RS07040 or HMPREF9195_RS07260 or HMPREF9195_RS01085 or HMPREF9195_RS10955)

2. Phosphate acetyltransferase, EC 2.3.1.8
   phosphate + Propanoyl-CoA -> CoA + Propanoyl phosphate  (cytosol)
   Genes: HMPREF9195_RS01885

3. Propionate kinase, EC 2.7.2.1
   ADP + Propanoyl phosphate <-> ATP + Propionate  (cytosol)
   Genes: HMPREF9195_RS00650

Genes: HMPREF9195_RS07040, HMPREF9195_RS07260, HMPREF9195_RS01085, HMPREF9195_RS10955, HMPREF9195_RS00650, HMPREF9195_RS01885

Subsystem: Propanoate metabolism